Carbohydrate-active enzymes of one genome, by CAZy family (locus or protein name [GenBank protein]).
Glycoside Hydrolases (GH) in 3 proteins; GlycosylTransferases (GT) in 10 proteins; Carbohydrate Esterases (CE) in 1 proteins

GH23 (2): NM222_02420 [WBB31349.1]; NM222_04885 (CoaE) [WBB30317.1]
GH73 (1): NM222_01890 [WBB31248.1]
GT2 (2): NM222_03615 [WBB31579.1]; NM222_01600 [WBB31193.1]
GT4 (2): NM222_03635 [WBB31583.1]; NM222_03490 [WBB31555.1]
GT28 (2): NM222_01365 [WBB31155.1]; NM222_05735 (MurG) [WBB30467.1]
GT51 (1): NM222_05970 [WBB30514.1]
GT119 (3): NM222_03535 (RodA) [WBB31564.1]; NM222_05740 [WBB30468.1]; NM222_07165 [WBB30723.1]
CE4 (1): NM222_05140 [WBB30366.1]

Together, these records describe Parvimonas micra PM102KC-G-1.